# Alanine, aspartate and glutamate metabolism - Taeniopygia guttata (zebra finch)
KEGG pathway tgu00250
Organism: Taeniopygia guttata (zebra finch) (Eukaryotes > Animals > Birds > Passeriformes)
Derived from the reference map by orthology, which does not show that the pathway is active here.
Class: Metabolism > Amino acid metabolism

## GABA (gamma-Aminobutyrate) shunt (module M00027, complete in this genome)
1) L-Glutamate => 4-Aminobutanoate. L-Glutamate <=> 4-Aminobutanoate + CO2 (R00261, EC 4.1.1.15). Catalysed by glutamate decarboxylase: GAD1 (778442), GAD2 (778447).
2) 4-Aminobutanoate <=> Succinate semialdehyde. 4-Aminobutanoate + 2-Oxoglutarate <=> Succinate semialdehyde + L-Glutamate (R01648, EC 2.6.1.19). Catalysed by 4-aminobutyrate aminotransferase / (S)-3-amino-2-methylpropionate transaminase: ABAT (100224473).
3) Succinate semialdehyde => Succinate. Succinate semialdehyde + NAD+ + H2O <=> Succinate + NADH + H+ (R00713, EC 1.2.1.24). Catalysed by succinate-semialdehyde dehydrogenase: ALDH5A1 (100222151).

## Further reactions
* L-Glutamate <=> Ammonia + 2-Oxoglutarate. L-Glutamate + NAD+ + H2O <=> 2-Oxoglutarate + Ammonia + NADH + H+ (R00243, EC 1.4.1.3). Catalysed by glutamate dehydrogenase (NAD(P)+): GLUD1 (100222270).
* L-Glutamate <=> Ammonia + 2-Oxoglutarate. L-Glutamate + NADP+ + H2O <=> 2-Oxoglutarate + Ammonia + NADPH + H+ (R00248, EC 1.4.1.3). Catalysed by glutamate dehydrogenase (NAD(P)+): GLUD1.
* L-Glutamate => L-Glutamine. ATP + L-Glutamate + Ammonia <=> ADP + Orthophosphate + L-Glutamine (R00253, EC 6.3.1.2). Catalysed by glutamine synthetase: GLUL (100229445), 115490557.
* L-Glutamine => Ammonia + L-Glutamate. L-Glutamine + H2O <=> L-Glutamate + Ammonia (R00256, EC 3.5.1.2, 6.3.5.5). Catalysed by glutaminase: GLS (100231894); carbamoyl-phosphate synthase / aspartate carbamoyltransferase / dihydroorotase: CAD (100221353).
* Ammonia => Carbamoyl phosphate. 2 ATP + Ammonia + CO2 + H2O <=> 2 ADP + Orthophosphate + Carbamoyl phosphate (R00149, EC 6.3.4.16). Catalysed by carbamoyl-phosphate synthase (ammonia): CPS1 (100221389).
* L-Glutamine => Carbamoyl phosphate. 2 ATP + L-Glutamine + HCO3- + H2O <=> 2 ADP + Orthophosphate + L-Glutamate + Carbamoyl phosphate (R00575, EC 6.3.5.5). Catalysed by carbamoyl-phosphate synthase / aspartate carbamoyltransferase / dihydroorotase: CAD.
* 2-Oxoglutaramate => 2-Oxoglutarate. 2-Oxoglutaramate + H2O <=> 2-Oxoglutarate + Ammonia (R00269, EC 3.5.1.3). Catalysed by omega-amidase: NIT2 (100231597).
* L-Glutamine => D-Glucosamine 6-phosphate. L-Glutamine + D-Fructose 6-phosphate <=> L-Glutamate + D-Glucosamine 6-phosphate (R00768, EC 2.6.1.16). Catalysed by glutamine---fructose-6-phosphate transaminase (isomerizing): GFPT2 (100228164), GFPT1 (100229923).
* L-Glutamine => 5-Phosphoribosylamine. 5-Phosphoribosylamine + Diphosphate + L-Glutamate <=> L-Glutamine + 5-Phospho-alpha-D-ribose 1-diphosphate + H2O (R01072, EC 2.4.2.14). Catalysed by amidophosphoribosyltransferase: PPAT (100220341).
* (S)-1-Pyrroline-5-carboxylate <=> L-Glutamate. (S)-1-Pyrroline-5-carboxylate + NAD+ + 2 H2O <=> L-Glutamate + NADH + H+ (R00707, EC 1.2.1.88). Catalysed by 1-pyrroline-5-carboxylate dehydrogenase: ALDH4A1 (105758761).
* (S)-1-Pyrroline-5-carboxylate <=> L-Glutamate. (S)-1-Pyrroline-5-carboxylate + NADP+ + 2 H2O <=> L-Glutamate + NADPH + H+ (R00708, EC 1.2.1.88). Catalysed by 1-pyrroline-5-carboxylate dehydrogenase: ALDH4A1.
* Citrate => beta-Citryl-L-glutamate. ATP + Citrate + L-Glutamate <=> ADP + Orthophosphate + beta-Citryl-L-glutamate (R10677, EC 6.3.1.17). Catalysed by beta-citrylglutamate/N-acetylaspartylglutamate synthase: RIMKLB (100220208).
* L-Alanine <=> Pyruvate. L-Alanine + 2-Oxoglutarate <=> Pyruvate + L-Glutamate (R00258, EC 2.6.1.2). Catalysed by alanine transaminase: GPT2 (100225697).
* L-Alanine => Pyruvate. L-Alanine + Glyoxylate <=> Pyruvate + Glycine (R00369, EC 2.6.1.44). Catalysed by alanine-glyoxylate transaminase / (R)-3-amino-2-methylpropionate-pyruvate transaminase: AGXT2 (100230972); alanine-glyoxylate transaminase / serine-glyoxylate transaminase / serine-pyruvate transaminase: AGXT (100232024).
* 2-Oxosuccinamate => Oxaloacetate. 2-Oxosuccinamate + H2O <=> Oxaloacetate + Ammonia (R00348, EC 3.5.1.3). Catalysed by omega-amidase: NIT2.
* L-Aspartate <=> Oxaloacetate. L-Aspartate + 2-Oxoglutarate <=> Oxaloacetate + L-Glutamate (R00355, EC 2.6.1.1). Catalysed by aspartate aminotransferase, cytoplasmic: GOT1 (100218937); aspartate aminotransferase, mitochondrial: GOT2 (105758742).
* L-Aspartate => Oxaloacetate. L-Aspartate + H2O + Oxygen <=> Oxaloacetate + Ammonia + Hydrogen peroxide (R00357, EC 1.4.3.2). Catalysed by L-amino-acid oxidase: IL4I1 (100222394).
* D-Aspartate => Oxaloacetate. D-Aspartate + H2O + Oxygen <=> Oxaloacetate + Ammonia + Hydrogen peroxide (R00359, EC 1.4.3.1). Catalysed by D-aspartate oxidase: DDO (100225380).
* L-Asparagine => L-Aspartate. L-Asparagine + H2O <=> L-Aspartate + Ammonia (R00485, EC 3.5.1.1). Catalysed by L-asparaginase / beta-aspartyl-peptidase: ASRGL1 (100230667).
* L-Aspartate => N-Acetyl-L-aspartate. Acetyl-CoA + L-Aspartate <=> CoA + N-Acetyl-L-aspartate (R00487, EC 2.3.1.17). Catalysed by aspartate N-acetyltransferase: ASPNAT (100224712).
* N-Acetyl-L-aspartate => L-Aspartate. N-Acetyl-L-aspartate + H2O <=> Acetate + L-Aspartate (R00488, EC 3.5.1.15). Catalysed by aspartoacylase: ASPA (100224319).
* L-Aspartate <=> L-Asparagine. ATP + L-Aspartate + L-Glutamine + H2O <=> AMP + Diphosphate + L-Asparagine + L-Glutamate (R00578, EC 6.3.5.4). Catalysed by asparagine synthase (glutamine-hydrolysing): ASNS (100224891).
* L-Aspartate => N6-(1,2-Dicarboxyethyl)-AMP. GTP + IMP + L-Aspartate <=> GDP + Orthophosphate + N6-(1,2-Dicarboxyethyl)-AMP (R01135, EC 6.3.4.4). Catalysed by adenylosuccinate synthase: ADSS1 (100218499), ADSS2 (100230160).
* N6-(1,2-Dicarboxyethyl)-AMP => Fumarate. N6-(1,2-Dicarboxyethyl)-AMP <=> Fumarate + AMP (R01083, EC 4.3.2.2). Catalysed by adenylosuccinate lyase: ADSL (100220571).
* L-Aspartate => N-Carbamoyl-L-aspartate. Carbamoyl phosphate + L-Aspartate <=> Orthophosphate + N-Carbamoyl-L-aspartate (R01397, EC 2.1.3.2). Catalysed by carbamoyl-phosphate synthase / aspartate carbamoyltransferase / dihydroorotase: CAD.
* L-Aspartate => N-(L-Arginino)succinate. ATP + L-Citrulline + L-Aspartate <=> AMP + Diphosphate + N-(L-Arginino)succinate (R01954, EC 6.3.4.5). Catalysed by argininosuccinate synthase: ASS1 (100218639).
* N-(L-Arginino)succinate => Fumarate. N-(L-Arginino)succinate <=> Fumarate + L-Arginine (R01086, EC 4.3.2.1). Catalysed by argininosuccinate lyase: 100222299, 100225196.
* N-Acetyl-L-aspartate => N-Acetylaspartylglutamate. ATP + N-Acetyl-L-aspartate + L-Glutamate <=> ADP + Orthophosphate + N-Acetylaspartylglutamate (R10678, EC 6.3.2.41). Catalysed by beta-citrylglutamate/N-acetylaspartylglutamate synthase: RIMKLB.
* N-Acetylaspartylglutamate => N-Acetyl-L-aspartate. N-Acetylaspartylglutamate + H2O <=> N-Acetyl-L-aspartate + L-Glutamate (R10687, EC 3.4.17.21). Catalysed by glutamate carboxypeptidase II (folate hydrolase 1): 100223080.
* N-Acetylaspartylglutamylglutamate => N-Acetylaspartylglutamate. N-Acetylaspartylglutamylglutamate + H2O <=> N-Acetylaspartylglutamate + L-Glutamate (R10688, EC 3.4.17.21). Catalysed by glutamate carboxypeptidase II (folate hydrolase 1): 100223080.

## Modules complete in this genome
* GABA (gamma-Aminobutyrate) shunt (M00027)
